MapMan bin: Multi-process regulation > phosphatidylinositol and inositol phosphate system > degradation > myo-inositol-1-phosphate phosphatase
Species: Triticum turgidum
Database: MapMan bin assignment (PLAZA 5.0)
Identifier: 27.5.2.1
Parent bin: Multi-process regulation > phosphatidylinositol and inositol phosphate system > degradation

Genes assigned to this bin (2):
- TRITD4Av1G117050
- TRITD4Bv1G084690
